EIF5A hypusination in Ophiocordyceps australis

Class: Protein modification. Proteins placed by automatic annotation (unreviewed entries).

Member: deoxyhypusine monooxygenase (EC 1.14.99.29). Genes: LIA1 (CDD82_4406, A0A2C5XKI8), LIA1 (CDD81_1210, A0A2C5YG46)
  [eIF5A protein]-deoxyhypusine + AH2 + O2 = [eIF5A protein]-hypusine + A + H2O [RHEA:14101]
